Minicystis-rosea (paromita98/RECONSTRUCTION-OF-GENOME-SCALE-METABOLIC-MODEL): N-acetyl-D-galactosamine degradation
Organism: Minicystis rosea
7 reactions and 1 gene.

- H2O + N-Acetyl-D-glucosamine 6-phosphate → Acetate + D-Glucosamine phosphate in the cytosol. N-Acetyl-D-glucosamine-6-phosphate amidohydrolase (EC 3.5.1.25, 3.5.1.80), no gene assigned. KEGG R02059; MetaNetX MNXR95528.
- H2O + N-Acetyl-D-galactosamine 6-phosphate ⇌ Acetate + D-Galactosamine 6-phosphate in the cytosol. N-Acetyl-D-galactosamine 6-phosphate amidohydrolase (EC 3.5.1.25, 3.5.1.80), no gene assigned. KEGG R05168; MetaNetX MNXR109369.
- H2O + D-Galactosamine 6-phosphate → H+ + NH3 + D-Tagatose 6-phosphate in the cytosol. rxn11877 (EC 5.3.1.-), no gene assigned. KEGG R08365; MetaNetX MNXR99931.
- ATP + D-Tagatose 6-phosphate → H+ + ADP + D-Tagatose 1,6-biphosphate in the cytosol. ATP:D-tagatose-6-phosphate 1-phosphotransferase (EC 2.7.1.11), encoded by NZ_CP016211_1_8790192_8789083. KEGG R03236; MetaNetX MNXR102509.
- D-Tagatose 1,6-biphosphate ⇌ Glycerone-phosphate + Glyceraldehyde3-phosphate in the cytosol. D-tagatose 1,6-bisphosphate D-glyceraldehyde-3-phosphate-lyase (glycerone-phosphate-forming) (EC 4.1.2.40), no gene assigned. KEGG R01069; MetaNetX MNXR104798.
- H+ + ATP + N-Acetyl-D-chondrosamine → ADP + N-Acetyl-alpha-D-galactosamine 1-phosphate in the cytosol. ATP:N-acetyl-D-galactosamine 1-phosphotransferase (EC 2.7.1.157, 2.7.1.162), no gene assigned. KEGG R08967; MetaNetX MNXR95241.
- ATP + N-Acetyl-D-chondrosamine → ADP + N-Acetyl-D-galactosamine 6-phosphate in the cytosol. n-acetyl galactosamine kinase, no gene assigned.